Organism: Corchorus olitorius

Inferred computationally, by protein orthology, from the curated rice pathway; names of forms and residue numbers follow that pathway's proteins.

Steps in order:

Step 1: Lipid-A-disaccharide synthase
Inputs: 2,3-bis(3-hydroxymyristoyl)-beta-D-glucosaminyl 1-phosphate + UDP-2,3-bis(3-hydroxymyristoyl)glucosamine
Outputs: lipid A disaccharide + UDP
Location: cytosol
Enzyme or catalyst: A0A1R3KUT7, lipid-A-disaccharide synthase activity (EC 2.4.1.182)
Where:
  2,3-bis(3-hydroxymyristoyl)-beta-D-glucosaminyl 1-phosphate = lipid X
  UDP-2,3-bis(3-hydroxymyristoyl)glucosamine = UDP-2,3-bis(3-hydroxytetradecanoyl)-D-glucosamine
  lipid A disaccharide = 2,3,2',3'-tetrakis(3-hydroxytetradecanoyl)-alpha-D-glucosaminyl-1,6-beta-D-glucosamine 1-phosphate
Leads to: step 2

Step 2: Tetraacyldisaccharide 4'-kinase
Inputs: lipid A disaccharide + ATP
Outputs: lipid IVA + ADP
Location: cytosol
Enzyme or catalyst: A0A1R3KBE9, lipid-A 4'-kinase activity (EC 2.7.1.130)

Members (2): A0A1R3KBE9, A0A1R3KUT7

Name of the pathway: Lipid-A-precursor biosynthesis
Plant Reactome R-COL-1119323

Parent pathway: Fatty acid and lipid metabolism